Transport, extracellular in Bacillus velezensis AS433 (part 2 of 2)
Subsystem of AGORA2 Bacillus velezensis AS433, a genome-scale metabolic model of Bacillus velezensis AS433, version 2.01. It holds 186 reactions and 160 genes.

reaction | equation | compartment | EC | gene rule | PMID
Glycerol Transport via Channel | Glycerol [cytosol] ⇌ Glycerol [extracellular space] | several | - | Bacillus_velezensis_AS433__.RAST.CDS.943 | -
Glycyl-L-glutamine transport via ABC system | ATP [cytosol] + Glycyl-L-glutamine [extracellular space] + H2O [cytosol] → ADP [cytosol] + Glycyl-L-glutamine [cytosol] + H+ [cytosol] + phosphate [cytosol] | several | - | (Bacillus_velezensis_AS433__.RAST.CDS.1153 or Bacillus_velezensis_AS433__.RAST.CDS.1373 or Bacillus_velezensis_AS433__.RAST.CDS.1142 or Bacillus_velezensis_AS433__.RAST.CDS.895) or (Bacillus_velezensis_AS433__.RAST.CDS.893 or Bacillus_velezensis_AS433__.RAST.CDS.1145 or Bacillus_velezensis_AS433__.RAST.CDS.1151 or Bacillus_velezensis_AS433__.RAST.CDS.1367) or (Bacillus_velezensis_AS433__.RAST.CDS.894 or Bacillus_velezensis_AS433__.RAST.CDS.1152 or Bacillus_velezensis_AS433__.RAST.CDS.1141 or Bacillus_velezensis_AS433__.RAST.CDS.1368) or Bacillus_velezensis_AS433__.RAST.CDS.1369 or (Bacillus_velezensis_AS433__.RAST.CDS.891 or Bacillus_velezensis_AS433__.RAST.CDS.1149 or Bacillus_velezensis_AS433__.RAST.CDS.1143) | -
Glycyl-L-glutamate transport via ABC system | ATP [cytosol] + Glycyl-L-glutamate [extracellular space] + H2O [cytosol] → ADP [cytosol] + Glycyl-L-glutamate [cytosol] + H+ [cytosol] + phosphate [cytosol] | several | - | (Bacillus_velezensis_AS433__.RAST.CDS.1153 or Bacillus_velezensis_AS433__.RAST.CDS.895 or Bacillus_velezensis_AS433__.RAST.CDS.1373 or Bacillus_velezensis_AS433__.RAST.CDS.1142) or (Bacillus_velezensis_AS433__.RAST.CDS.1367 or Bacillus_velezensis_AS433__.RAST.CDS.1151 or Bacillus_velezensis_AS433__.RAST.CDS.893 or Bacillus_velezensis_AS433__.RAST.CDS.1145) or (Bacillus_velezensis_AS433__.RAST.CDS.1141 or Bacillus_velezensis_AS433__.RAST.CDS.1368 or Bacillus_velezensis_AS433__.RAST.CDS.894 or Bacillus_velezensis_AS433__.RAST.CDS.1152) or Bacillus_velezensis_AS433__.RAST.CDS.1369 or (Bacillus_velezensis_AS433__.RAST.CDS.1149 or Bacillus_velezensis_AS433__.RAST.CDS.1143 or Bacillus_velezensis_AS433__.RAST.CDS.891) | -
Transport of Glycylleucine by the Apical Pept1 Amino Acid Transporters | Glycylleucine [extracellular space] + H+ [extracellular space] → Glycylleucine [cytosol] + H+ [cytosol] | several | - | (Bacillus_velezensis_AS433__.RAST.CDS.1373 or Bacillus_velezensis_AS433__.RAST.CDS.1142 or Bacillus_velezensis_AS433__.RAST.CDS.895 or Bacillus_velezensis_AS433__.RAST.CDS.1153) or (Bacillus_velezensis_AS433__.RAST.CDS.1367 or Bacillus_velezensis_AS433__.RAST.CDS.1151 or Bacillus_velezensis_AS433__.RAST.CDS.893 or Bacillus_velezensis_AS433__.RAST.CDS.1145) or (Bacillus_velezensis_AS433__.RAST.CDS.1152 or Bacillus_velezensis_AS433__.RAST.CDS.894 or Bacillus_velezensis_AS433__.RAST.CDS.1368 or Bacillus_velezensis_AS433__.RAST.CDS.1141) or Bacillus_velezensis_AS433__.RAST.CDS.1369 or (Bacillus_velezensis_AS433__.RAST.CDS.1149 or Bacillus_velezensis_AS433__.RAST.CDS.1143 or Bacillus_velezensis_AS433__.RAST.CDS.891) | -
Glycyl-L-methionine transport via ABC system | ATP [cytosol] + Glycyl-L-methionine [extracellular space] + H2O [cytosol] → ADP [cytosol] + Glycyl-L-methionine [cytosol] + H+ [cytosol] + phosphate [cytosol] | several | - | (Bacillus_velezensis_AS433__.RAST.CDS.1373 or Bacillus_velezensis_AS433__.RAST.CDS.1142 or Bacillus_velezensis_AS433__.RAST.CDS.895 or Bacillus_velezensis_AS433__.RAST.CDS.1153) or (Bacillus_velezensis_AS433__.RAST.CDS.1151 or Bacillus_velezensis_AS433__.RAST.CDS.893 or Bacillus_velezensis_AS433__.RAST.CDS.1145 or Bacillus_velezensis_AS433__.RAST.CDS.1367) or (Bacillus_velezensis_AS433__.RAST.CDS.894 or Bacillus_velezensis_AS433__.RAST.CDS.1152 or Bacillus_velezensis_AS433__.RAST.CDS.1141 or Bacillus_velezensis_AS433__.RAST.CDS.1368) or Bacillus_velezensis_AS433__.RAST.CDS.1369 or (Bacillus_velezensis_AS433__.RAST.CDS.891 or Bacillus_velezensis_AS433__.RAST.CDS.1149 or Bacillus_velezensis_AS433__.RAST.CDS.1143) | -
Glycyl-L-phenylalanine transport via ABC system | ATP [cytosol] + Glycylphenylalanine [extracellular space] + H2O [cytosol] → ADP [cytosol] + Glycylphenylalanine [cytosol] + H+ [cytosol] + phosphate [cytosol] | several | - | (Bacillus_velezensis_AS433__.RAST.CDS.1142 or Bacillus_velezensis_AS433__.RAST.CDS.1373 or Bacillus_velezensis_AS433__.RAST.CDS.895 or Bacillus_velezensis_AS433__.RAST.CDS.1153) or (Bacillus_velezensis_AS433__.RAST.CDS.1367 or Bacillus_velezensis_AS433__.RAST.CDS.1151 or Bacillus_velezensis_AS433__.RAST.CDS.1145 or Bacillus_velezensis_AS433__.RAST.CDS.893) or (Bacillus_velezensis_AS433__.RAST.CDS.1368 or Bacillus_velezensis_AS433__.RAST.CDS.1141 or Bacillus_velezensis_AS433__.RAST.CDS.1152 or Bacillus_velezensis_AS433__.RAST.CDS.894) or Bacillus_velezensis_AS433__.RAST.CDS.1369 or (Bacillus_velezensis_AS433__.RAST.CDS.1149 or Bacillus_velezensis_AS433__.RAST.CDS.1143 or Bacillus_velezensis_AS433__.RAST.CDS.891) | -
Glycyl-L-proline transport via ABC system | ATP [cytosol] + Glycylproline [extracellular space] + H2O [cytosol] → ADP [cytosol] + Glycylproline [cytosol] + H+ [cytosol] + phosphate [cytosol] | several | - | (Bacillus_velezensis_AS433__.RAST.CDS.1373 or Bacillus_velezensis_AS433__.RAST.CDS.1142 or Bacillus_velezensis_AS433__.RAST.CDS.895 or Bacillus_velezensis_AS433__.RAST.CDS.1153) or (Bacillus_velezensis_AS433__.RAST.CDS.1151 or Bacillus_velezensis_AS433__.RAST.CDS.1145 or Bacillus_velezensis_AS433__.RAST.CDS.893 or Bacillus_velezensis_AS433__.RAST.CDS.1367) or (Bacillus_velezensis_AS433__.RAST.CDS.1368 or Bacillus_velezensis_AS433__.RAST.CDS.1141 or Bacillus_velezensis_AS433__.RAST.CDS.1152 or Bacillus_velezensis_AS433__.RAST.CDS.894) or Bacillus_velezensis_AS433__.RAST.CDS.1369 or (Bacillus_velezensis_AS433__.RAST.CDS.891 or Bacillus_velezensis_AS433__.RAST.CDS.1149 or Bacillus_velezensis_AS433__.RAST.CDS.1143) | -
Glycyl-L-tyrosine transport via ABC system | ATP [cytosol] + Glycyl-L-tyrosine [extracellular space] + H2O [cytosol] → ADP [cytosol] + Glycyl-L-tyrosine [cytosol] + H+ [cytosol] + phosphate [cytosol] | several | - | (Bacillus_velezensis_AS433__.RAST.CDS.895 or Bacillus_velezensis_AS433__.RAST.CDS.1142 or Bacillus_velezensis_AS433__.RAST.CDS.1373 or Bacillus_velezensis_AS433__.RAST.CDS.1153) or (Bacillus_velezensis_AS433__.RAST.CDS.1145 or Bacillus_velezensis_AS433__.RAST.CDS.893 or Bacillus_velezensis_AS433__.RAST.CDS.1151 or Bacillus_velezensis_AS433__.RAST.CDS.1367) or (Bacillus_velezensis_AS433__.RAST.CDS.1152 or Bacillus_velezensis_AS433__.RAST.CDS.894 or Bacillus_velezensis_AS433__.RAST.CDS.1368 or Bacillus_velezensis_AS433__.RAST.CDS.1141) or Bacillus_velezensis_AS433__.RAST.CDS.1369 or (Bacillus_velezensis_AS433__.RAST.CDS.1149 or Bacillus_velezensis_AS433__.RAST.CDS.1143 or Bacillus_velezensis_AS433__.RAST.CDS.891) | -
Glycine Reversible Transport via Proton Symport | Glycine [extracellular space] + H+ [extracellular space] ⇌ Glycine [cytosol] + H+ [cytosol] | several | - | Bacillus_velezensis_AS433__.RAST.CDS.3314 or Bacillus_velezensis_AS433__.RAST.CDS.3926 | -
H2O Transport via Diffusion | H2O [extracellular space] ⇌ H2O [cytosol] | several | - | - | -
h2s transport (diffusion) | Hydrogen sulfide [extracellular space] ⇌ Hydrogen sulfide [cytosol] | several | - | - | -
Heme transport via ABC system | ATP [cytosol] + H2O [cytosol] + Protoheme [extracellular space] → ADP [cytosol] + H+ [cytosol] + Protoheme [cytosol] + phosphate [cytosol] | several | 3.6.3.41 | unknown genes and Bacillus_velezensis_AS433__.RAST.CDS.1050 | -
hexanesulfonate transport via ABC system | ATP [cytosol] + H2O [cytosol] + hexanesulfonate [extracellular space] → ADP [cytosol] + H+ [cytosol] + hexanesulfonate [cytosol] + phosphate [cytosol] | several | - | Bacillus_velezensis_AS433__.RAST.CDS.899 and Bacillus_velezensis_AS433__.RAST.CDS.900 and Bacillus_velezensis_AS433__.RAST.CDS.898 | -
Mercury (Hg+2) ABC transporter | ATP [cytosol] + H2O [cytosol] + Hg2+ [cytosol] → ADP [cytosol] + H+ [cytosol] + Hg2+ [extracellular space] + phosphate [cytosol] | several | - | Bacillus_velezensis_AS433__.RAST.CDS.3239 or Bacillus_velezensis_AS433__.RAST.CDS.1460 or Bacillus_velezensis_AS433__.RAST.CDS.3240 | -
L-histidine reversible transport via proton symport | H+ [extracellular space] + L-histidine [extracellular space] ⇌ H+ [cytosol] + L-histidine [cytosol] | several | - | - | -
Hypoxanthine Transport | Hypoxanthine [extracellular space] ⇌ Hypoxanthine [cytosol] | several | - | Bacillus_velezensis_AS433__.RAST.CDS.2896 | -
L-isoleucine reversible transport via proton symport | H+ [extracellular space] + L-isoleucine [extracellular space] ⇌ H+ [cytosol] + L-isoleucine [cytosol] | several | - | Bacillus_velezensis_AS433__.RAST.CDS.2842 | -
Transport of Inositol via Proton Symport | H+ [extracellular space] + myo-inositol [extracellular space] ⇌ H+ [cytosol] + myo-inositol [cytosol] | several | 2.6.1.42 | (Bacillus_velezensis_AS433__.RAST.CDS.608 or Bacillus_velezensis_AS433__.RAST.CDS.3904) or Bacillus_velezensis_AS433__.RAST.CDS.3895 | -
isethionate transport via ABC system | ATP [cytosol] + H2O [cytosol] + Isethionic acid [extracellular space] → ADP [cytosol] + H+ [cytosol] + Isethionic acid [cytosol] + phosphate [cytosol] | several | - | Bacillus_velezensis_AS433__.RAST.CDS.899 and Bacillus_velezensis_AS433__.RAST.CDS.900 and Bacillus_velezensis_AS433__.RAST.CDS.898 | -
Lactose transport via PEP:Pyr PTS | Lactose [extracellular space] + Phosphoenolpyruvate [cytosol] → Lactose 6-phosphate [cytosol] + Pyruvate [cytosol] | several | 2.8.3.1 | Bacillus_velezensis_AS433__.RAST.CDS.1278 or Bacillus_velezensis_AS433__.RAST.CDS.1279 or Bacillus_velezensis_AS433__.RAST.CDS.1278 | -
L-cysteate transport via ABC system | L-cysteate(1-) [extracellular space] + ATP [cytosol] + H2O [cytosol] → L-cysteate(1-) [cytosol] + ADP [cytosol] + H+ [cytosol] + phosphate [cytosol] | several | - | Bacillus_velezensis_AS433__.RAST.CDS.899 and Bacillus_velezensis_AS433__.RAST.CDS.900 and Bacillus_velezensis_AS433__.RAST.CDS.898 | -
L-leucine reversible transport via proton symport | H+ [extracellular space] + L-leucine [extracellular space] ⇌ H+ [cytosol] + L-leucine [cytosol] | several | - | Bacillus_velezensis_AS433__.RAST.CDS.2842 | -
L-Lactate Reversible Transport via Proton Symport | H+ [extracellular space] + L-lactate [extracellular space] ⇌ H+ [cytosol] + L-lactate [cytosol] | several | - | Bacillus_velezensis_AS433__.RAST.CDS.3327 | -
na1[c]/malate symporter | L-malate [extracellular space] + Sodium [extracellular space] ⇌ L-malate [cytosol] + Sodium [cytosol] | several | - | Bacillus_velezensis_AS433__.RAST.CDS.764 | -
L-malate reversible transport via proton symport | H+ [extracellular space] + L-malate [extracellular space] ⇌ H+ [cytosol] + L-malate [cytosol] | several | - | Bacillus_velezensis_AS433__.RAST.CDS.764 | -
maltohexaose transport via ABC system | ATP [cytosol] + H2O [cytosol] + Maltohexaose [extracellular space] → ADP [cytosol] + H+ [cytosol] + Maltohexaose [cytosol] + phosphate [cytosol] | several | - | Bacillus_velezensis_AS433__.RAST.CDS.272 | -
Maltotriose transport via ABC system | ATP [cytosol] + H2O [cytosol] + maltotriose [extracellular space] → ADP [cytosol] + H+ [cytosol] + maltotriose [cytosol] + phosphate [cytosol] | several | 3.6.3 | Bacillus_velezensis_AS433__.RAST.CDS.272 and unknown genes | -
maltose transport via ABC system | ATP [cytosol] + H2O [cytosol] + Maltose [extracellular space] → ADP [cytosol] + H+ [cytosol] + Maltose [cytosol] + phosphate [cytosol] | several | 3.6.3.19 | Bacillus_velezensis_AS433__.RAST.CDS.272 or (Bacillus_velezensis_AS433__.RAST.CDS.2908 and Bacillus_velezensis_AS433__.RAST.CDS.2907 and Bacillus_velezensis_AS433__.RAST.CDS.2909) or (Bacillus_velezensis_AS433__.RAST.CDS.3817 or Bacillus_velezensis_AS433__.RAST.CDS.3131) | -
maltose transport via PEP:Pyr PTS | Maltose [extracellular space] + Phosphoenolpyruvate [cytosol] → Maltose 6-phosphate [cytosol] + Pyruvate [cytosol] | several | - | Bacillus_velezensis_AS433__.RAST.CDS.1467 and Bacillus_velezensis_AS433__.RAST.CDS.834 and unknown gene and Bacillus_velezensis_AS433__.RAST.CDS.834 | -
Malate transport via proton symport (2 H) | 2 H+ [extracellular space] + L-malate [extracellular space] → 2 H+ [cytosol] + L-malate [cytosol] | several | - | Bacillus_velezensis_AS433__.RAST.CDS.447 | -
mannotriose transport via ABC transporter | ATP [cytosol] + H2O [cytosol] + mannotriose (beta-1,4) [extracellular space] → ADP [cytosol] + H+ [cytosol] + mannotriose (beta-1,4) [cytosol] + phosphate [cytosol] | several | - | - | -
Melibiose transport in via symport, reversible | H+ [extracellular space] + Melibiose [extracellular space] ⇌ H+ [cytosol] + Melibiose [cytosol] | several | - | Bacillus_velezensis_AS433__.RAST.CDS.1302 | -
Methanol Diffusion | methanol [extracellular space] ⇌ methanol [cytosol] | several | - | - | -
L-methionyl-L-alanine transport via ABC system | ATP [cytosol] + H2O [cytosol] + L-methionyl-L-alanine [extracellular space] → ADP [cytosol] + H+ [cytosol] + L-methionyl-L-alanine [cytosol] + phosphate [cytosol] | several | - | (Bacillus_velezensis_AS433__.RAST.CDS.1153 or Bacillus_velezensis_AS433__.RAST.CDS.895 or Bacillus_velezensis_AS433__.RAST.CDS.1373 or Bacillus_velezensis_AS433__.RAST.CDS.1142) or (Bacillus_velezensis_AS433__.RAST.CDS.1367 or Bacillus_velezensis_AS433__.RAST.CDS.1151 or Bacillus_velezensis_AS433__.RAST.CDS.1145 or Bacillus_velezensis_AS433__.RAST.CDS.893) or (Bacillus_velezensis_AS433__.RAST.CDS.1141 or Bacillus_velezensis_AS433__.RAST.CDS.1368 or Bacillus_velezensis_AS433__.RAST.CDS.894 or Bacillus_velezensis_AS433__.RAST.CDS.1152) or Bacillus_velezensis_AS433__.RAST.CDS.1369 or (Bacillus_velezensis_AS433__.RAST.CDS.891 or Bacillus_velezensis_AS433__.RAST.CDS.1149 or Bacillus_velezensis_AS433__.RAST.CDS.1143) | -
D-methionine transport via ABC system | ATP [cytosol] + H2O [cytosol] + D-Methionine [extracellular space] → ADP [cytosol] + H+ [cytosol] + D-Methionine [cytosol] + phosphate [cytosol] | several | - | Bacillus_velezensis_AS433__.RAST.CDS.3155 and (Bacillus_velezensis_AS433__.RAST.CDS.926 or Bacillus_velezensis_AS433__.RAST.CDS.3154) and unknown gene | -
L-methionine S-oxide transport via ABC system | ATP [cytosol] + H2O [cytosol] + L-Methionine Sulfoxide [extracellular space] → ADP [cytosol] + H+ [cytosol] + L-Methionine Sulfoxide [cytosol] + phosphate [cytosol] | several | - | unknown gene and (Bacillus_velezensis_AS433__.RAST.CDS.926 or Bacillus_velezensis_AS433__.RAST.CDS.3154) and Bacillus_velezensis_AS433__.RAST.CDS.3155 | -
L-methionine R-oxide transport via ABC system | ATP [cytosol] + H2O [cytosol] + L-methionine-R-sulfoxide [extracellular space] → ADP [cytosol] + H+ [cytosol] + L-methionine-R-sulfoxide [cytosol] + phosphate [cytosol] | several | - | (Bacillus_velezensis_AS433__.RAST.CDS.3154 or Bacillus_velezensis_AS433__.RAST.CDS.926) and unknown gene and Bacillus_velezensis_AS433__.RAST.CDS.3155 | -
L-methionine transport via ABC system | ATP [cytosol] + H2O [cytosol] + L-methionine [extracellular space] → ADP [cytosol] + H+ [cytosol] + L-methionine [cytosol] + phosphate [cytosol] | several | - | (Bacillus_velezensis_AS433__.RAST.CDS.926 or Bacillus_velezensis_AS433__.RAST.CDS.3154) and unknown gene and Bacillus_velezensis_AS433__.RAST.CDS.3155 | -
mannitol transport via PEP:Pyr PTS | D-Mannitol [extracellular space] + Phosphoenolpyruvate [cytosol] → D-Mannitol 1-phosphate [cytosol] + Pyruvate [cytosol] | several | - | (Bacillus_velezensis_AS433__.RAST.CDS.391 or Bacillus_velezensis_AS433__.RAST.CDS.392) and Bacillus_velezensis_AS433__.RAST.CDS.1467 and unknown gene and (Bacillus_velezensis_AS433__.RAST.CDS.391 or Bacillus_velezensis_AS433__.RAST.CDS.392) and Bacillus_velezensis_AS433__.RAST.CDS.392 | -
manganese transport in via proton symport | H+ [extracellular space] + Mn2+ [extracellular space] → H+ [cytosol] + Mn2+ [cytosol] | several | - | Bacillus_velezensis_AS433__.RAST.CDS.433 | -
molybdate transport via ABC system | ATP [cytosol] + H2O [cytosol] + Molybdate [extracellular space] → ADP [cytosol] + H+ [cytosol] + Molybdate [cytosol] + phosphate [cytosol] | several | 3.6.3.29 | Bacillus_velezensis_AS433__.RAST.CDS.3221 | -
MOPS transport via ABC system | ATP [cytosol] + H2O [cytosol] + 3-(n-Morpholino)Propanesulfonic Acid [extracellular space] → ADP [cytosol] + H+ [cytosol] + 3-(n-Morpholino)Propanesulfonic Acid [cytosol] + phosphate [cytosol] | several | - | Bacillus_velezensis_AS433__.RAST.CDS.898 and Bacillus_velezensis_AS433__.RAST.CDS.899 and Bacillus_velezensis_AS433__.RAST.CDS.900 | -
methanesulfonate transport via ABC system (periplasm) | ATP [cytosol] + H2O [cytosol] + methanesulfonate [extracellular space] → ADP [cytosol] + H+ [cytosol] + methanesulfonate [cytosol] + phosphate [cytosol] | several | - | Bacillus_velezensis_AS433__.RAST.CDS.898 and Bacillus_velezensis_AS433__.RAST.CDS.899 and Bacillus_velezensis_AS433__.RAST.CDS.900 | -
sodium transport out via proton antiport | H+ [extracellular space] + Sodium [cytosol] → H+ [cytosol] + Sodium [extracellular space] | several | - | Bacillus_velezensis_AS433__.RAST.CDS.1001 or (Bacillus_velezensis_AS433__.RAST.CDS.3231 or Bacillus_velezensis_AS433__.RAST.CDS.1171 or Bacillus_velezensis_AS433__.RAST.CDS.885) or ((Bacillus_velezensis_AS433__.RAST.CDS.3231 or Bacillus_velezensis_AS433__.RAST.CDS.885 or Bacillus_velezensis_AS433__.RAST.CDS.1171) and Bacillus_velezensis_AS433__.RAST.CDS.2477) | -
Transport of Ammonium ion | Ammonium [extracellular space] ⇌ Ammonium [cytosol] | several | 3.2.1.18 | - | -
nitrite transport in via proton symport, reversible | H+ [extracellular space] + Nitrite [extracellular space] ⇌ H+ [cytosol] + Nitrite [cytosol] | several | - | Bacillus_velezensis_AS433__.RAST.CDS.316 | -
nitrate transport in via proton symport | H+ [extracellular space] + Nitrate [extracellular space] → H+ [cytosol] + Nitrate [cytosol] | several | - | Bacillus_velezensis_AS433__.RAST.CDS.316 | -
O2 transport in via diffusion | O2 [extracellular space] → O2 [cytosol] | several | - | - | -
Octadecanoate transport via proton symport | H+ [extracellular space] + octadecanoate (n-C18:0) [extracellular space] → H+ [cytosol] + octadecanoate (n-C18:0) [cytosol] | several | - | - | -
Oxalate secretion by diffusion | oxalate(2-) [cytosol] → oxalate(2-) [extracellular space] | several | - | - | -
Lead (Pb+2) ABC transporter | ATP [cytosol] + H2O [cytosol] + Lead [cytosol] → ADP [cytosol] + H+ [cytosol] + Lead [extracellular space] + phosphate [cytosol] | several | - | Bacillus_velezensis_AS433__.RAST.CDS.1460 or Bacillus_velezensis_AS433__.RAST.CDS.3239 or Bacillus_velezensis_AS433__.RAST.CDS.3240 | -
phosphate transport via ABC system | ATP [cytosol] + H2O [cytosol] + phosphate [extracellular space] → ADP [cytosol] + H+ [cytosol] + 2 phosphate [cytosol] | several | 3.6.3.27 | Bacillus_velezensis_AS433__.RAST.CDS.2485 and Bacillus_velezensis_AS433__.RAST.CDS.2486 and Bacillus_velezensis_AS433__.RAST.CDS.2487 and (Bacillus_velezensis_AS433__.RAST.CDS.2484 or Bacillus_velezensis_AS433__.RAST.CDS.2483) | -
PIt6b irreversible | H+ [extracellular space] + phosphate [extracellular space] → H+ [cytosol] + phosphate [cytosol] | several | - | Bacillus_velezensis_AS433__.RAST.CDS.1354 | -
PIt7ir | 3 Sodium [extracellular space] + phosphate [extracellular space] → 3 Sodium [cytosol] + phosphate [cytosol] | several | - | Bacillus_velezensis_AS433__.RAST.CDS.2531 | -
Diphosphate export via proton symport | H+ [cytosol] + Diphosphate [cytosol] → H+ [extracellular space] + Diphosphate [extracellular space] | several | - | Bacillus_velezensis_AS433__.RAST.CDS.1354 | -
3-phenylpropionate transport via proton symport, reversible | H+ [extracellular space] + Phenylpropanoate [extracellular space] ⇌ H+ [cytosol] + Phenylpropanoate [cytosol] | several | - | Bacillus_velezensis_AS433__.RAST.CDS.1391 | -
Transport of Proline via Pat4 | L-proline [extracellular space] ⇌ L-proline [cytosol] | several | - | Bacillus_velezensis_AS433__.RAST.CDS.499 | -
L proline transport in via proton symport | H+ [extracellular space] + L-proline [extracellular space] → H+ [cytosol] + L-proline [cytosol] | several | - | - | -
Na+/Proline-L Symporter | Sodium [extracellular space] + L-proline [extracellular space] → Sodium [cytosol] + L-proline [cytosol] | several | - | Bacillus_velezensis_AS433__.RAST.CDS.685 or Bacillus_velezensis_AS433__.RAST.CDS.307 | -
raffinose transport via ABC system (import) | ATP [cytosol] + H2O [cytosol] + Raffinose [extracellular space] → ADP [cytosol] + H+ [cytosol] + phosphate [cytosol] + Raffinose [cytosol] | several | - | - | -
riboflavin transport in via proton symport reversible | H+ [extracellular space] + Riboflavin [extracellular space] ⇌ H+ [cytosol] + Riboflavin [cytosol] | several | - | Bacillus_velezensis_AS433__.RAST.CDS.2268 | -
salicin transport via PEP:Pyr PTS | Phosphoenolpyruvate [cytosol] + Salicin [extracellular space] → Pyruvate [cytosol] + Salicin 6-phosphate [cytosol] | several | - | Bacillus_velezensis_AS433__.RAST.CDS.3859 and Bacillus_velezensis_AS433__.RAST.CDS.3859 and Bacillus_velezensis_AS433__.RAST.CDS.1467 and Bacillus_velezensis_AS433__.RAST.CDS.3859 and unknown gene | -
L-sorbitol transport via passive diffusion | L-Sorbitol (iMM904) [extracellular space] ⇌ L-Sorbitol (iMM904) [cytosol] | several | - | Bacillus_velezensis_AS433__.RAST.CDS.628 | -
D sorbitol transport via PEPPyr PTS | Phosphoenolpyruvate [cytosol] + D-glucitol [extracellular space] → Pyruvate [cytosol] + D-Sorbitol 6-phosphate [cytosol] | several | - | unknown gene and Bacillus_velezensis_AS433__.RAST.CDS.1467 and unknown genes | -
D sorbitol transport in via proton symport | H+ [extracellular space] + D-glucitol [extracellular space] ⇌ H+ [cytosol] + D-glucitol [cytosol] | several | - | Bacillus_velezensis_AS433__.RAST.CDS.628 | -
L-serine reversible transport via proton symport | H+ [extracellular space] + L-serine [extracellular space] ⇌ H+ [cytosol] + L-serine [cytosol] | several | - | Bacillus_velezensis_AS433__.RAST.CDS.3926 or Bacillus_velezensis_AS433__.RAST.CDS.3314 | -
sulfate transport in via proton symport | H+ [extracellular space] + sulfate [extracellular space] ⇌ H+ [cytosol] + sulfate [cytosol] | several | - | Bacillus_velezensis_AS433__.RAST.CDS.1644 or (Bacillus_velezensis_AS433__.RAST.CDS.3376 or Bacillus_velezensis_AS433__.RAST.CDS.169) | -
stachyose transport via ABC system (import) | ATP [cytosol] + H2O [cytosol] + Stachyose [extracellular space] → ADP [cytosol] + H+ [cytosol] + phosphate [cytosol] + Stachyose [cytosol] | several | - | - | -
sucrose transport via PEP:Pyr PTS | Phosphoenolpyruvate [cytosol] + Sucrose [extracellular space] → Pyruvate [cytosol] + Sucrose 6-phosphate [cytosol] | several | 2.7.1.69 | Bacillus_velezensis_AS433__.RAST.CDS.1467 and unknown gene and Bacillus_velezensis_AS433__.RAST.CDS.3734 and Bacillus_velezensis_AS433__.RAST.CDS.3734 | -
sulfoacetate transport via ABC system | ATP [cytosol] + H2O [cytosol] + sulfoacetate [extracellular space] → ADP [cytosol] + H+ [cytosol] + phosphate [cytosol] + sulfoacetate [cytosol] | several | - | Bacillus_velezensis_AS433__.RAST.CDS.898 and Bacillus_velezensis_AS433__.RAST.CDS.899 and Bacillus_velezensis_AS433__.RAST.CDS.900 | -
taurine transport via ABC system | ATP [cytosol] + H2O [cytosol] + Taurine [extracellular space] → ADP [cytosol] + H+ [cytosol] + phosphate [cytosol] + Taurine [cytosol] | several | 3.6.3.36 | Bacillus_velezensis_AS433__.RAST.CDS.898 and Bacillus_velezensis_AS433__.RAST.CDS.899 and Bacillus_velezensis_AS433__.RAST.CDS.900 | -
thiamine transport via ABC system | ATP [cytosol] + H2O [cytosol] + Thiamin [extracellular space] → ADP [cytosol] + H+ [cytosol] + phosphate [cytosol] + Thiamin [cytosol] | several | - | unknown gene and Bacillus_velezensis_AS433__.RAST.CDS.1398 and Bacillus_velezensis_AS433__.RAST.CDS.1399 | -
Trimethylamine transport via proton symport, reversible | H+ [extracellular space] + trimethylamine [extracellular space] ⇌ H+ [cytosol] + trimethylamine [cytosol] | several | - | - | -
trehalose transport via PEP:Pyr PTS | Phosphoenolpyruvate [cytosol] + Trehalose [extracellular space] → Pyruvate [cytosol] + alpha,alpha-Trehalose 6-phosphate [cytosol] | several | 2.7.1.69 | Bacillus_velezensis_AS433__.RAST.CDS.792 and Bacillus_velezensis_AS433__.RAST.CDS.1467 and Bacillus_velezensis_AS433__.RAST.CDS.792 and unknown gene | -
L-tryptophan reversible transport via proton symport | H+ [extracellular space] + L-tryptophan [extracellular space] ⇌ H+ [cytosol] + L-tryptophan [cytosol] | several | - | Bacillus_velezensis_AS433__.RAST.CDS.1021 | -
Thiosulfate transport in via proton symport | H+ [extracellular space] + thiosulfate(2-) [extracellular space] ⇌ H+ [cytosol] + thiosulfate(2-) [cytosol] | several | - | - | -
uracil transport in via proton symport | H+ [extracellular space] + uracil [extracellular space] → H+ [cytosol] + uracil [cytosol] | several | - | Bacillus_velezensis_AS433__.RAST.CDS.1633 | -
L-valine reversible transport via proton symport | H+ [extracellular space] + L-valine [extracellular space] ⇌ H+ [cytosol] + L-valine [cytosol] | several | - | Bacillus_velezensis_AS433__.RAST.CDS.2842 | -
xanthine transport in via proton symport | H+ [extracellular space] + Xanthine [extracellular space] → H+ [cytosol] + Xanthine [cytosol] | several | - | Bacillus_velezensis_AS433__.RAST.CDS.2170 or Bacillus_velezensis_AS433__.RAST.CDS.3724 | -
D-xylose transport via ABC system | ATP [cytosol] + H2O [cytosol] + aldehydo-D-xylose [extracellular space] → ADP [cytosol] + H+ [cytosol] + phosphate [cytosol] + aldehydo-D-xylose [cytosol] | several | - | - | -
D-Xylose Reversible Transport | aldehydo-D-xylose [extracellular space] ⇌ aldehydo-D-xylose [cytosol] | several | - | Bacillus_velezensis_AS433__.RAST.CDS.3308 or Bacillus_velezensis_AS433__.RAST.CDS.1846 | -
Major Facilitator(MFS) TCDB:2.A.1.14.6 | Chloride [extracellular space] ⇌ Chloride [cytosol] | several | - | - | -
Copper transport via ABC system | ATP [cytosol] + Cu2+ [extracellular space] + H2O [cytosol] → ADP [cytosol] + Cu2+ [cytosol] + H+ [cytosol] + phosphate [cytosol] | several | 3.6.3.4 | Bacillus_velezensis_AS433__.RAST.CDS.3240 or Bacillus_velezensis_AS433__.RAST.CDS.3239 or Bacillus_velezensis_AS433__.RAST.CDS.1460 | -
Copper export via ATPase | ATP [cytosol] + Cu2+ [cytosol] + H2O [cytosol] → ADP [cytosol] + Cu2+ [extracellular space] + H+ [cytosol] + phosphate [cytosol] | several | 3.6.3, 3.6.3.4 | Bacillus_velezensis_AS433__.RAST.CDS.1460 or Bacillus_velezensis_AS433__.RAST.CDS.3239 or Bacillus_velezensis_AS433__.RAST.CDS.3240 | -
glucose/mannose:H+ permease | D-Glutamate [extracellular space] + H+ [cytosol] + D-Mannose [cytosol] ⇌ D-Glutamate [cytosol] + H+ [extracellular space] + D-Mannose [extracellular space] | several | - | Bacillus_velezensis_AS433__.RAST.CDS.165 | -
mannose transport via ABC transporter | ATP [cytosol] + H2O [cytosol] + D-Mannose [extracellular space] → ADP [cytosol] + H+ [cytosol] + D-Mannose [cytosol] + phosphate [cytosol] | several | - | - | -
D-mannose transport in via proton symport reversible | H+ [extracellular space] + D-Mannose [extracellular space] ⇌ H+ [cytosol] + D-Mannose [cytosol] | several | - | Bacillus_velezensis_AS433__.RAST.CDS.165 | -
D-mannose transport via PEP:Pyr PTS | D-Mannose [extracellular space] + Phosphoenolpyruvate [cytosol] → D-Mannose 6-phosphate [cytosol] + Pyruvate [cytosol] | several | - | Bacillus_velezensis_AS433__.RAST.CDS.2588 and Bacillus_velezensis_AS433__.RAST.CDS.1467 and unknown gene and Bacillus_velezensis_AS433__.RAST.CDS.2588 and Bacillus_velezensis_AS433__.RAST.CDS.2588 | -
Fumarate transport via diffusion | Fumarate [cytosol] ⇌ Fumarate [extracellular space] | several | - | Bacillus_velezensis_AS433__.RAST.CDS.444 | -
Fumarate transport via proton symport (2 H) | Fumarate [extracellular space] + 2 H+ [extracellular space] → Fumarate [cytosol] + 2 H+ [cytosol] | several | - | Bacillus_velezensis_AS433__.RAST.CDS.447 | -
L-lysine reversible transport via proton symport | H+ [extracellular space] + L-lysine [extracellular space] ⇌ H+ [cytosol] + L-lysine [cytosol] | several | - | Bacillus_velezensis_AS433__.RAST.CDS.2566 | -
L-lysine transport out via proton antiport (cytoplasm to extracellular) | H+ [extracellular space] + L-lysine [cytosol] → H+ [cytosol] + L-lysine [extracellular space] | several | - | Bacillus_velezensis_AS433__.RAST.CDS.294 or Bacillus_velezensis_AS433__.RAST.CDS.3998 | -
magnesium transport via ABC system | ATP [cytosol] + H2O [cytosol] + magnesium [extracellular space] → ADP [cytosol] + H+ [cytosol] + magnesium [cytosol] + phosphate [cytosol] | several | 3.6.3.2 | - | -
magnesium transport in/out via permease (no H+) | magnesium [cytosol] ⇌ magnesium [extracellular space] | several | - | Bacillus_velezensis_AS433__.RAST.CDS.818 or Bacillus_velezensis_AS433__.RAST.CDS.2464 | -
D-ribose transport out via ABC system | ATP [cytosol] + H2O [cytosol] + D-ribose [cytosol] → ADP [cytosol] + H+ [cytosol] + phosphate [cytosol] + D-ribose [extracellular space] | several | - | Bacillus_velezensis_AS433__.RAST.CDS.3510 and Bacillus_velezensis_AS433__.RAST.CDS.3511 and Bacillus_velezensis_AS433__.RAST.CDS.3512 and Bacillus_velezensis_AS433__.RAST.CDS.3513 | -
D-ribose transport via ABC system | ATP [cytosol] + H2O [cytosol] + D-ribose [extracellular space] → ADP [cytosol] + H+ [cytosol] + phosphate [cytosol] + D-ribose [cytosol] | several | 3.6.3.17 | Bacillus_velezensis_AS433__.RAST.CDS.3513 and Bacillus_velezensis_AS433__.RAST.CDS.3512 and Bacillus_velezensis_AS433__.RAST.CDS.3511 and Bacillus_velezensis_AS433__.RAST.CDS.3510 | -
Succinate transport via diffusion | Succinate [cytosol] ⇌ Succinate [extracellular space] | several | - | - | -
succinate transport via proton symport (2 H) | 2 H+ [extracellular space] + Succinate [extracellular space] → 2 H+ [cytosol] + Succinate [cytosol] | several | - | Bacillus_velezensis_AS433__.RAST.CDS.447 | -